One subsystem of AGORA2 Bacteroides cellulosilyticus ERR2221108, a genome-scale metabolic model of Bacteroides cellulosilyticus ERR2221108, version 2.01: 12 reactions and 19 genes.

1. Carbamoyl-Phosphate Synthase (Glutamine-Hydrolysing), EC 6.3.5.5
   2 ATP + L-glutamine + H2O + Bicarbonate => 2 ADP + Carbamoyl phosphate + L-glutamate + 2 H+ + phosphate  (cytosol)
   Genes: (ERR2221108.contigs.RAST.CDS.3681 or ERR2221108.contigs.RAST.CDS.2935) and ERR2221108.contigs.RAST.CDS.2934

2. aspartate carbamoyltransferase, EC 2.1.3.2
   L-aspartate + Carbamoyl phosphate => N-Carbamoyl-L-aspartate + H+ + phosphate  (cytosol)
   Genes: ERR2221108.contigs.RAST.CDS.2488 or ERR2221108.contigs.RAST.CDS.2489

3. Dihydroorotase, EC 3.5.2.3
   (S)-dihydroorotate + H2O <=> N-Carbamoyl-L-aspartate + H+  (cytosol)
   Genes: ERR2221108.contigs.RAST.CDS.4799

4. CTP Synthase (Glutamine), EC 6.3.4.2
   ATP + L-glutamine + H2O + UTP => ADP + CTP + L-glutamate + 2 H+ + phosphate  (cytosol)
   Genes: ERR2221108.contigs.RAST.CDS.765

5. dihydoorotic acid dehydrogenase (quinone8), EC 1.3.5.2
   (S)-dihydroorotate + Ubiquinone-8 => Orotate + Ubiquinol-8  (cytosol)
   Genes: ERR2221108.contigs.RAST.CDS.5456 and ERR2221108.contigs.RAST.CDS.5455

6. Orotidine-5-phosphate pyrophosphate phosphoribosyltransferase, EC 2.4.2.10
   Orotate + 5-Phospho-alpha-D-ribose 1-diphosphate => Orotidine 5-phosphate + Diphosphate  (cytosol)
   Genes: ERR2221108.contigs.RAST.CDS.1632

7. Orotidine-5-Phosphate Decarboxylase, EC 4.1.1.23
   H+ + Orotidine 5-phosphate => CO2 + UMP  (cytosol)
   Genes: ERR2221108.contigs.RAST.CDS.1236

8. dihydroorotic acid (menaquinone-8), EC 1.3.5.2
   (S)-dihydroorotate + Menaquinone 8 => Menaquinol 8 + Orotate  (cytosol)
   Genes: ERR2221108.contigs.RAST.CDS.5455 and ERR2221108.contigs.RAST.CDS.5456

9. Uridine Kinase (ATP:Uridine), EC 2.7.1.213, 2.7.1.48
   ATP + Uridine => ADP + H+ + UMP  (cytosol)
   Genes: ERR2221108.contigs.RAST.CDS.4917 or ERR2221108.contigs.RAST.CDS.4510

10. uridine kinase (GTP:Uridine), EC 2.7.1.48
   GTP + Uridine => GDP + H+ + UMP  (cytosol)
   Genes: ERR2221108.contigs.RAST.CDS.4510 or ERR2221108.contigs.RAST.CDS.4917

11. uridine kinase (ITP:Uridine), EC 2.7.1.48
   ITP(3-) + Uridine => H+ + IDP(3-) + UMP  (cytosol)
   Genes: ERR2221108.contigs.RAST.CDS.4510 or ERR2221108.contigs.RAST.CDS.4917

12. yUMP synthetase, EC 4.2.1.70
   alpha-D-Ribose 5-phosphate + uracil <=> H2O + Pseudouridine 5-phosphate  (cytosol)
   Genes: (ERR2221108.contigs.RAST.CDS.1949 and ERR2221108.contigs.RAST.CDS.3298) or (ERR2221108.contigs.RAST.CDS.3675 and ERR2221108.contigs.RAST.CDS.3399 and ERR2221108.contigs.RAST.CDS.4969 and unknown gene and ERR2221108.contigs.RAST.CDS.473 and unknown gene)

Subsystem: Pyrimidine synthesis